Organism: Helianthus annuus
Source: MapMan bin assignment (PLAZA 5.0)

Component (4):
HanXRQChr03g0070141, HanXRQChr09g0250641, HanXRQChr16g0509961, HanXRQChr16g0515001

E2 component Ubc32 (1):
HanXRQChr05g0148261

E2 component Ubc33/34 (1):
HanXRQChr09g0277281

MapMan bin: Protein homeostasis > ubiquitin-proteasome system > N-degron pathways > Ac/N-degron pathway > Doa10 E3 ubiquitin ligase complex
Identifier: 19.2.1.1.1
Parent bin: Protein homeostasis > ubiquitin-proteasome system > N-degron pathways > Ac/N-degron pathway
Child terms with annotated genes: Protein homeostasis > ubiquitin-proteasome system > N-degron pathways > Ac/N-degron pathway > Doa10 E3 ubiquitin ligase complex > E3 ubiquitin ligase component Doa10 (4); Protein homeostasis > ubiquitin-proteasome system > N-degron pathways > Ac/N-degron pathway > Doa10 E3 ubiquitin ligase complex > E2 ubiquitin-conjugating component Ubc32 (1); Protein homeostasis > ubiquitin-proteasome system > N-degron pathways > Ac/N-degron pathway > Doa10 E3 ubiquitin ligase complex > E2 ubiquitin-conjugating component Ubc33/34 (1)
